Cell division > cell cycle organisation > cell cycle control > CYCLIN regulatory protein activities > regulatory protein (CYCA)
Chenopodium quinoa, MapMan bin assignment (MapMan store resource 546)

Identifier: 13.2.1.1.1
Parent bin: Cell division > cell cycle organisation > cell cycle control > CYCLIN regulatory protein activities

Genes assigned to this bin (7):
aur62024844-ra, aur62032374-ra, aur62032375-ra, aur62035197-ra, aur62037443-ra, aur62038802-ra, aur62040624-ra
